Lipoprotein biosynthesis (signal peptide cleavage) in Hymenobacter sedentarius

Class: Protein modification. Proteins placed by automatic annotation (unreviewed entries).

Other members. Genes: lspA (AUC43_04610, A0A0U4AUP4)
